A KEGG organism pathway
Organism: Mycobacterium haemophilum (Prokaryotes > Bacteria > Actinomycetota > Mycobacterium)
Derived from the reference map by orthology, which does not show that the pathway is active here.

## Genes
* B586_06745: transcription-repair coupling factor [K03723; EC 5.6.2.4]
* B586_12585: ABC-ATPase UvrA [K03701]
* B586_12610: excinuclease ABC subunit [K03702]
* B586_13430: excinuclease ABC subunit [K03703]

This pathway is Nucleotide excision repair - Mycobacterium haemophilum.
KEGG pathway mhad03420
Class: Genetic Information Processing > Replication and repair
